One subsystem of AGORA2 Clostridium tyrobutyricum UC7086, a genome-scale metabolic model of Clostridium tyrobutyricum UC7086, version 2.01: 7 reactions and 9 genes.

1. 8-amino-7-oxononanoate synthase, EC 2.3.1.47
   L-alanine + H+ + Pimeloyl-CoA <=> 8-Amino-7-oxononanoate + CO2 + CoA  (cytosol)

2. adenosylmethionine-8-amino-7-oxononanoate transaminase, EC 2.6.1.62
   8-Amino-7-oxononanoate + S-Adenosyl-L-methionine <=> S-Adenosyl-4-methylthio-2-oxobutanoate + 7,8-Diaminononanoate  (cytosol)
   Genes: 1212547.3.1958.peg or 1212547.3.626.peg

3. dethiobiotin synthase, EC 6.3.3.3
   ATP + CO2 + 7,8-Diaminononanoate => ADP + Dethiobiotin + 3 H+ + phosphate  (cytosol)
   Genes: 1212547.3.1957.peg

4. Biotin synthase, EC 2.8.1.6
   S-Adenosyl-L-methionine + Dethiobiotin + Sulfur => Biotin + 5-Deoxyadenosine + H+ + L-methionine  (cytosol)
   Genes: 1212547.3.2205.peg

5. Biotin-amide amidohydrolase
   Biotin amide + H2O <=> Biotin + Ammonium  (cytosol)
   Genes: B380_RS0113955

6. biotin-carboxyl-carrier-protein:carbon-dioxide ligase (ADP-forming)
   Holocarboxylase (biotin covalent bound to Lys residue of apoC) + ATP + Bicarbonate => ADP + Carboxybiotin-carboxyl-carrier protein + H+ + phosphate  (cytosol)
   Genes: B380_RS0105290 and unknown gene and B380_RS0103135 and (B380_RS0109270 or B380_RS0105300)

7. Biotinidase (Biotin), EC 3.5.1.12
   Biocytin + H2O => Biotin + L-lysine  (cytosol)
   Genes: B380_RS0113955

Genes: 1212547.3.1958.peg, 1212547.3.626.peg, B380_RS0113955, B380_RS0105290, B380_RS0103135, B380_RS0109270, B380_RS0105300, 1212547.3.2205.peg, 1212547.3.1957.peg

Subsystem: Biotin metabolism